Protein lipoylation via endogenous pathway in Belliella baltica DSM 15883

Class: Protein modification. Proteins placed by automatic annotation (unreviewed entries).

Sub-pathway: protein N(6)-(lipoyl)lysine from octanoyl-[acyl-carrier-protein]
Step 1 of 2: lipoyl(octanoyl) transferase (EC 2.3.1.181). Genes: lipB (Belba_3833, I3ZAP6)
  octanoyl-[ACP] + L-lysyl-[protein] = N(6)-octanoyl-L-lysyl-[protein] + holo-[ACP] + H(+) [RHEA:17665]
Step 2 of 2: lipoyl synthase (EC 2.8.1.8). Genes: lipA (Belba_1539, I3Z4I3)
  [[Fe-S] cluster scaffold protein carrying a second [4Fe-4S](2+) cluster] + N(6)-octanoyl-L-lysyl-[protein] + 2 oxidized [2Fe-2S]-[ferredoxin] + 2 S-adenosyl-L-methionine + 4 H(+) = [[Fe-S] cluster scaffold protein] + N(6)-[(R)-dihydrolipoyl]-L-lysyl-[protein] + 4 Fe(3+) + 2 hydrogen sulfide + 2 5'-deoxyadenosine + 2 L-methionine + 2 reduced [2Fe-2S]-[ferredoxin] [RHEA:16585]
